Protein translocation > chloroplast > inner envelope TIC translocation system > AAA-ATPase motor complex > regulatory component YCF2
Solanum tuberosum, MapMan bin assignment (PLAZA 5.0)

Identifier: 23.1.3.4.2
Parent bin: Protein translocation > chloroplast > inner envelope TIC translocation system > AAA-ATPase motor complex

Genes assigned to this bin (7):
PGSC0003DMG400015060, PGSC0003DMG400015064, PGSC0003DMG400020533, PGSC0003DMG400020534, PGSC0003DMG400020691, PGSC0003DMG400046719, PGSC0003DMG402024143
